One subsystem of 2714358.3 (emmamglass/ProbioticsAndWomensHealth), a genome-scale metabolic model of Pusillibacter faecalis: 12 reactions and 20 genes.
The model file names no subsystems; reactions are grouped by the subsystem or pathway that their identifiers have in BiGG, VMH, KEGG or MetaCyc, so a group may be only a fragment of its pathway.
The model names genes by KEGG entries, such as ssob:DK181_08280. These are probably homologs, not this organism's own genes.

reaction | equation | compartment | EC | gene rule | PMID
(2S)-ethylmalonyl-CoA epimerase | Ethylmalonyl-CoA ⇌ (2R)-ethylmalonyl-CoA | cytosol | 5.1.99.1 | ssob:DK181_08280 | -
2-Keto-4-Hydroxyglutaric Aldolase | 4-Hydroxy-2-oxoglutarate ⇌ Pyruvate + Glyoxalate | cytosol | 4.1.3.16, 4.1.3.42 | now:GBF35_15235 or bhan:CGC63_05470 | -
Glyoxylate Reductase (Nadp+) | NADP + Glycolate ⇌ NADPH + Glyoxalate + H+ | cytosol | 1.1.1.26, 1.1.1.79 | rgi:RGI145_06990 | -
Phosphoglycolate Phosphatase, Glyoxysomal | 2-Phosphoglycolate + H2O → Phosphate + Glycolate | cytosol | 3.1.3.18 | obj:EIO64_12130 or ova:OBV_33830 or sutt:SUTMEG_03470 | -
tartrate dehydrogenase | Tartrate + NAD ⇌ Oxaloglycolate + NADH + H+ | cytosol | 1.1.1.93 | mtp:Mthe_0025 | -
meso-Tartaric acid:NAD+ oxidoreductase | meso-Tartrate + NAD ⇌ NADH + H+ + Oxaloglycolate | cytosol | 1.1.1.93 | mtp:Mthe_0025 | -
CAT | 2 H2O2 → 2 H2O + O2 | cytosol | 1.11.1.21, 1.11.1.6 | rsa:RSal33209_0845 | -
Formyltetrahydrofolate Hydrolase | H2O + 10-Formyltetrahydrofolate ⇌ Formate + H+ + Tetrahydrofolate | cytosol | 3.5.1.10 | hwa:HQ_3129A | -
Nad+ Oxidoreductase | NAD + Formate → NADH + CO2 | cytosol | 1.17.1.9, 1.2.1.2 | tos:Theos_1375 or aro:B0909_13995 | -
Aminomethyltransferase | NAD + Glycine + Tetrahydrofolate ⇌ NADH + CO2 + NH3 + 5-10-Methylenetetrahydrofolate | cytosol | 1.4.4.2, 1.8.1.4, 2.1.2.10 | obj:EIO64_11530 or ova:OBV_38940 or tpz:Tph_c17180 or cbol:CGC65_29390 or ova:OBV_38920 or ova:OBV_38960 or lacy:A4V08_18415 | -
(R)-Glycerate:NADP+ oxidoreductase | NADP + Glycerate ⇌ NADPH + H+ + Tartronate semialdehyde | cytosol | 1.1.1.60 | orb:IPMB12_02080 | -
2-Hydroxy-3-Oxopropionate Reductase | NAD + Glycerate ⇌ NADH + H+ + Tartronate semialdehyde | cytosol | 1.1.1.60 | orb:IPMB12_02080 | -

Genes: obj:EIO64_11530, ova:OBV_38940, tpz:Tph_c17180, cbol:CGC65_29390, ova:OBV_38920, ova:OBV_38960, lacy:A4V08_18415, tos:Theos_1375, aro:B0909_13995, ssob:DK181_08280, now:GBF35_15235, bhan:CGC63_05470, obj:EIO64_12130, ova:OBV_33830, sutt:SUTMEG_03470, mtp:Mthe_0025, rsa:RSal33209_0845, rgi:RGI145_06990, hwa:HQ_3129A, orb:IPMB12_02080

Subsystem: Glyoxylate and dicarboxylate metabolism